CTP biosynthesis via de novo pathway in Photorhabdus thracensis

Class: Pyrimidine metabolism. Proteins placed by automatic annotation (unreviewed entries).

Sub-pathway: UDP from UMP (UMPK route)
Step 1 of 1: UMP kinase (EC 2.7.4.22). Genes: pyrH (VY86_04420, A0A0F7LJ78)
  UMP + ATP = UDP + ADP [RHEA:24400]

Sub-pathway: CTP from UDP
Step 2 of 2: CTP synthase (glutamine hydrolyzing) (EC 6.3.4.2). Genes: pyrG (VY86_03875, A0A0F7LL28)
  UTP + L-glutamine + ATP + H2O = CTP + L-glutamate + ADP + phosphate + 2 H(+) [RHEA:26426]
  UTP + NH4(+) + ATP = CTP + ADP + phosphate + 2 H(+) [RHEA:16597]
  L-glutamine + H2O = L-glutamate + NH4(+) [RHEA:15889]
